Protoporphyrin-IX biosynthesis in Novosphingobium pentaromativorans US6-1

Class: Porphyrin-containing compound metabolism. Proteins placed by automatic annotation (unreviewed entries).

Sub-pathway: 5-aminolevulinate from glycine
Step 1 of 1: 5-aminolevulinate synthase (EC 2.3.1.37). Genes: NSU_3932 (G6EHW1)
  succinyl-CoA + glycine + H(+) = 5-aminolevulinate + CO2 + CoA [RHEA:12921]

Sub-pathway: coproporphyrinogen-III from 5-aminolevulinate
Step 1 of 4: porphobilinogen synthase (EC 4.2.1.24). Genes: NSU_1717 (G6EBJ6)
  2 5-aminolevulinate = porphobilinogen + 2 H2O + H(+) [RHEA:24064]
Step 2 of 4: hydroxymethylbilane synthase (EC 2.5.1.61). Genes: NSU_1369 (G6EAH1)
  4 porphobilinogen + H2O = hydroxymethylbilane + 4 NH4(+) [RHEA:13185]
Step 4 of 4: uroporphyrinogen decarboxylase (EC 4.1.1.37). Genes: hemE (NSU_1692, G6EBH1)
  uroporphyrinogen III + 4 H(+) = coproporphyrinogen III + 4 CO2 [RHEA:19865]

Sub-pathway: protoporphyrinogen-IX from coproporphyrinogen-III (AdoMet route)
Step 1 of 1: coproporphyrinogen dehydrogenase (EC 1.3.98.3). Genes: NSU_1851 (G6EBY0)
  coproporphyrinogen III + 2 S-adenosyl-L-methionine = protoporphyrinogen IX + 2 5'-deoxyadenosine + 2 L-methionine + 2 CO2 [RHEA:15425]

Sub-pathway: protoporphyrin-IX from protoporphyrinogen-IX
Step 1 of 1. Genes: NSU_1693 (G6EBH2)
  protoporphyrinogen IX + 3 A = protoporphyrin IX + 3 AH2 [RHEA:62000]
